A KEGG organism pathway
Organism: Nakamurella antarctica (Prokaryotes > Bacteria > Actinomycetota > Nakamurella)
Genes are placed on KEGG's reference pathway by orthology. The organism may not use every step.
Only part of this genome's gene assignments is listed here.

## Reactions
  Digalactosylceramide => Galactosylceramide. Digalactosylceramide + H2O <=> Galactosylceramide + D-Galactose (R04019, EC 3.2.1.22). Catalysed by alpha-galactosidase: EH165_00225.
  alpha-D-Galactosyl-(1->4)-beta-D-galactosyl-(1->4)-beta-D-glucosyl-(1<->1)-ceramide => Lactosylceramide. alpha-D-Galactosyl-(1->4)-beta-D-galactosyl-(1->4)-beta-D-glucosyl-(1<->1)-ceramide + H2O <=> D-Galactose + Lactosylceramide (R03618, EC 3.2.1.22). Catalysed by alpha-galactosidase: EH165_00225.

Name of this pathway: Sphingolipid metabolism - Nakamurella antarctica
KEGG pathway nak00600
Class: Metabolism > Lipid metabolism
